Organism: Aliarcobacter vitoriensis. Proteins placed by automatic annotation (unreviewed entries).

Sub-pathway: isopentenyl diphosphate from 1-deoxy-D-xylulose 5-phosphate
Step 1 of 6: 1-deoxy-D-xylulose-5-phosphate reductoisomerase (EC 1.1.1.267). Genes: dxr (CRU91_11385, A0A366MP61)
  2-C-methyl-D-erythritol 4-phosphate + NADP(+) = 1-deoxy-D-xylulose 5-phosphate + NADPH + H(+) [RHEA:13717]
Step 3 of 6: 4-(cytidine 5'-diphospho)-2-C-methyl-D-erythritol kinase (EC 2.7.1.148). Genes: ispE (CRU91_06740, A0A366MRG1)
  4-CDP-2-C-methyl-D-erythritol + ATP = 4-CDP-2-C-methyl-D-erythritol 2-phosphate + ADP + H(+) [RHEA:18437]
Step 4 of 6: 2-C-methyl-D-erythritol 2,4-cyclodiphosphate synthase (EC 4.6.1.12); 2-C-methyl-D-erythritol 4-phosphate cytidylyltransferase (EC 2.7.7.60). Genes: ispDF (CRU91_08635, A0A366MR89)
  4-CDP-2-C-methyl-D-erythritol 2-phosphate = 2-C-methyl-D-erythritol 2,4-cyclic diphosphate + CMP [RHEA:23864]
  2-C-methyl-D-erythritol 4-phosphate + CTP + H(+) = 4-CDP-2-C-methyl-D-erythritol + diphosphate [RHEA:13429]
Step 5 of 6: (E)-4-hydroxy-3-methylbut-2-enyl-diphosphate synthase (flavodoxin) (EC 1.17.7.3). Genes: ispG (CRU91_03450, A0A366MTU2)
  (2E)-4-hydroxy-3-methylbut-2-enyl diphosphate + oxidized [flavodoxin] + H2O + 2 H(+) = 2-C-methyl-D-erythritol 2,4-cyclic diphosphate + reduced [flavodoxin] [RHEA:43604]
Step 6 of 6: 4-hydroxy-3-methylbut-2-enyl diphosphate reductase (EC 1.17.7.4). Genes: ispH (CRU91_06890, A0A366MRM2)
  dimethylallyl diphosphate + 2 oxidized [2Fe-2S]-[ferredoxin] + H2O = (2E)-4-hydroxy-3-methylbut-2-enyl diphosphate + 2 reduced [2Fe-2S]-[ferredoxin] + 2 H(+) [RHEA:24825]
  isopentenyl diphosphate + 2 oxidized [2Fe-2S]-[ferredoxin] + H2O = (2E)-4-hydroxy-3-methylbut-2-enyl diphosphate + 2 reduced [2Fe-2S]-[ferredoxin] + 2 H(+) [RHEA:24488]

Pathway: isopentenyl diphosphate biosynthesis via DXP pathway (isoprenoid biosynthesis) in Aliarcobacter vitoriensis.
